Carbohydrate metabolism > oxidative pentose phosphate pathway > oxidative phase
Chenopodium quinoa, MapMan bin assignment (PLAZA 5.0)

Identifier: 3.9.1
Parent bin: Carbohydrate metabolism > oxidative pentose phosphate pathway
Child terms with annotated genes: Carbohydrate metabolism > oxidative pentose phosphate pathway > oxidative phase > glucose-6-phosphate dehydrogenase (8); Carbohydrate metabolism > oxidative pentose phosphate pathway > oxidative phase > 6-phosphogluconolactonase (7); Carbohydrate metabolism > oxidative pentose phosphate pathway > oxidative phase > 6-phosphogluconate dehydrogenase (4)

Carbohydrate metabolism > oxidative pentose phosphate pathway > oxidative phase > glucose-6-phosphate dehydrogenase (8):
- AUR62006786
- AUR62015013
- AUR62028898
- AUR62031998
- LOC110711355 (glucose-6-phosphate 1-dehydrogenase, chloroplastic-like)
- LOC110730817 (glucose-6-phosphate 1-dehydrogenase, chloroplastic-like)
- LOC110735027 (glucose-6-phosphate 1-dehydrogenase, cytoplasmic-like)
- LOC110736542 (glucose-6-phosphate 1-dehydrogenase 4, chloroplastic-like)

Carbohydrate metabolism > oxidative pentose phosphate pathway > oxidative phase > 6-phosphogluconolactonase (7):
- AUR62006033
- AUR62006034
- AUR62040159
- LOC110686099 (probable 6-phosphogluconolactonase 2)
- LOC110709258 (probable 6-phosphogluconolactonase 4, chloroplastic)
- LOC110721720 (probable 6-phosphogluconolactonase 2)
- LOC110738872 (probable 6-phosphogluconolactonase 4, chloroplastic)

Carbohydrate metabolism > oxidative pentose phosphate pathway > oxidative phase > 6-phosphogluconate dehydrogenase (4):
LOC110722639, AUR62010793, LOC110686033, LOC110720997
